Reactions with no subsystem in [Clostridiaceae] bacterium CIM:MAG 755 / [Clostridium] sp. CAG:230 (metagenomic species pangenome msp_0542) (part 1 of 3)
Subsystem of Gut microbiome atlas model msp_0542, a genome-scale metabolic model of [Clostridiaceae] bacterium CIM:MAG 755 / [Clostridium] sp. CAG:230 (metagenomic species pangenome msp_0542). It holds 452 reactions.

1. CoA:NAD+ oxidoreductase (rxn00067), EC 1.8.1.14
   NADH + H+ + CoA-disulfide => NAD + 2 CoA  (cytosol)

2. Triphosphate phosphohydrolase (rxn00106), EC 3.6.1.25, 3.6.1.1
   Phosphate + PPi => H2O + Triphosphate  (cytosol)

3. ATP:polyphosphate phosphotransferase (rxn00104), EC 2.7.4.1
   ADP + H+ + Triphosphate => ATP + PPi  (cytosol)

4. adenylate kinase (Inorganic triphosphate) (rxn10052), EC 2.7.4.3
   AMP + H+ + Triphosphate <=> ADP + PPi  (cytosol)

5. S-Adenosyl-L-homocysteine aminohydrolase (rxn00142), EC 3.5.4.28
   NH3 + S-Inosyl-L-homocysteine => H2O + S-Adenosyl-homocysteine + H+  (cytosol)

6. S-Adenosyl-L-methionine:uroporphyrin-III C-methyltransferase (rxn02776), EC 2.1.1.107
   2 S-Adenosyl-L-methionine + 2 H+ + Uroporphyrin III <=> 2 S-Adenosyl-homocysteine + Sirohydrochlorin  (cytosol)

7. uroporphyrinogen methyltransferase (rxn09557), EC 2.1.1.107
   2 S-Adenosyl-L-methionine + UroporphyrinogenIII <=> 2 S-Adenosyl-homocysteine + 4 H+ + Sirohydrochlorin  (cytosol)

8. S-adenosyl-L-methionine:dTDP-3-amino-3,4,6-trideoxy-D-glucoseN-methyltransferase (dTDP-D-desosamine-forming) (rxn14328), EC 2.1.1.-
   2 S-Adenosyl-L-methionine + dTDP-3-amino-3,4,6-trideoxy-D-glucose <=> 2 S-Adenosyl-homocysteine + dTDP-alpha-D-desosamine  (cytosol)

9. sirohydrochlorin ferrochelatase (rxn12221)
   Fe2+ + Sirohydrochlorin <=> 2 H+ + Siroheme  (cytosol)

10. Biomass_Bacteria
   54.613 H2O + 59.98 ATP + 0.001787 NAD + 4.5e-05 NADH + 0.000335 NADPH + 0.000112 NADP + 0.000168 CoA + 0.01128 NH3 + 0.000223 FAD + 0.000223 Pyridoxal phosphate + 0.000223 S-Adenosyl-L-methionine + 0.000279 Acetyl-CoA + 0.2557 L-Glutamate + 0.000223 Heme + 0.003008 Mn2+ + 0.5953 Glycine + 0.003008 Zn2+ + 0.4991 L-Alanine + 0.2091 GTP + 0.3334 L-Lysine + 0.2342 L-Aspartate + 0.000223 GSH + 0.00376 Sulfate + 0.2874 L-Arginine + 0.1298 CTP + 0.2557 L-Glutamine + 0.2097 L-Serine + 0.000223 TPP + 0.003008 Cu2+ + 0.1493 L-Methionine + 0.1401 UTP + 0.004512 Ca2+ + 0.05523 L-Tryptophan + 0.18 L-Phenylalanine + 0.134 L-Tyrosine + 3.1e-05 Malonyl-CoA + 9.8e-05 Succinyl-CoA + 0.08899 L-Cysteine + 0.000223 Tetrahydrofolate + 0.004512 Cl- + 0.4378 L-Leucine + 0.02481 dATP + 0.03327 Putrescine + 0.0921 L-Histidine + 0.000223 5-10-Methylenetetrahydrofolate + 0.2148 L-Proline + 0.2342 L-Asparagine + 0.003008 Co2+ + 0.4119 L-Valine + 0.2465 L-Threonine + 0.000223 10-Formyltetrahydrofolate + 0.000223 Chorismate + 0.000223 Riboflavin + 0.02561 dGTP + 0.007519 Mg + 0.006744 Spermidine + 0.2823 L-Isoleucine + 0.000223 5-Methyltetrahydrofolate + 0.02561 dCTP + 0.02481 TTP + 0.000223 Siroheme + 5.5e-05 Bactoprenyl diphosphate + 0.006767 Fe2+ + 0.006767 fe3 + 0.001345 two linked disacharide tripeptide murein units (uncrosslinked, middle of chain) + 0.000605 two disacharide linked murein units, tripeptide crosslinked tetrapeptide (A2pm->D-ala) (middle of chain) + 0.005381 two linked disacharide tetrapeptide murein units (uncrosslinked, middle of chain) + 0.005448 two disacharide linked murein units, tetrapeptide corsslinked tetrapeptide (A2pm->D-ala) (middle of chain) + 0.000673 three disacharide linked murein units (tetrapeptide crosslinked tetrapeptide (A2pm->D-ala) & tetrapeptide corsslinked tetrapeptide (A2pm->D-ala)) (middle of chain) => 59.81 ADP + 58.8062 Phosphate + 0.7498 PPi + 59.81 H+ + Biomass  (cytosol)

11. Acetamide amidohydrolase (rxn00231), EC 3.5.1.4
   H2O + Acetamide => NH3 + Acetate  (cytosol)

12. Acyl-CoA:acetate CoA-transferase (rxn05833), EC 2.8.3.8
   Acetate + Acyl-CoA <=> Acetyl-CoA + Alkanate  (cytosol)

13. Acetyl-CoA:maltose O-acetyltransferase (rxn01133), EC 2.3.1.79
   Acetyl-CoA + Maltose => CoA + Acetyl-maltose  (cytosol)

14. dTDP-4-acetamido-4,6-dideoxy-D-glucose:2-oxoglutarate (rxn01998), EC 2.6.1.33
   CoA + 2-Oxoglutarate + H+ + dTDP-4-acetamido-4,6-dideoxy-D-glucose <=> Acetyl-CoA + L-Glutamate + dTDP-4-oxo-6-deoxy-D-glucose  (cytosol)

15. Acetyl-CoA:carbon-dioxide ligase (ADP-forming) (rxn06673), EC 6.4.1.2
   Acetyl-CoA + Carboxybiotin-carboxyl-carrier protein => Malonyl-CoA + Holo-[carboxylase]  (cytosol)

16. biotin-carboxyl-carrier-protein:carbon-dioxide ligase (ADP-forming) (rxn06672), EC 6.3.4.14
   ATP + H2CO3 + Holo-[carboxylase] <=> ADP + Phosphate + H+ + Carboxybiotin-carboxyl-carrier protein  (cytosol)

17. D-glucose O-acetyltransferase (rxn08607), EC 2.3.1.79
   Acetyl-CoA + D-Glucose => CoA + 6-Acetyl-D-glucose  (cytosol)

18. Acetyl-CoA:hexanoate-CoA transferase (rxn08733), EC 2.8.3.8
   Acetyl-CoA + Hexanoate <=> Acetate + Hexanoyl-CoA  (cytosol)

19. 10-Formyltetrahydrofolate:L-glutamate ligase (ADP-forming) (rxn01210), EC 6.3.2.12, 6.3.2.17
   ATP + L-Glutamate + 10-Formyltetrahydrofolate => ADP + Phosphate + H+ + 10-Formyl-THF-L-glutamate  (cytosol)

20. 10-Formyltetrahydrofolyl L-glutamate:L-glutamate gamma-ligase (rxn06882), EC 6.3.2.17
   ATP + L-Glutamate + 10-Formyl-THF-L-glutamate => ADP + Phosphate + H+ + 10-Formyl-THF-polyglutamate  (cytosol)

21. 4-Hydroxy-L-glutamate:2-oxoglutarate aminotransferase (rxn02339), EC 2.6.1.23, 2.6.1.1
   2-Oxoglutarate + 4-Hydroxy-L-glutamate <=> L-Glutamate + 4-Hydroxy-2-oxoglutarate  (cytosol)

22. L-Glutamate:ferredoxin oxidoreductase (transaminating) (rxn05760), EC 1.4.7.1
   2 L-Glutamate + Oxidizedferredoxin <=> 2-Oxoglutarate + L-Glutamine + 2 H+ + Reducedferredoxin  (cytosol)

23. Oxalosuccinate:NADP+ oxidoreductase (decarboxylating) (rxn05794), EC 1.1.1.42
   NADPH + CO2 + 2-Oxoglutarate => NADP + 2 H+ + Oxalosuccinate  (cytosol)

24. 2-oxoglutarate synthase (rev) (rxn05939), EC 1.2.7.3
   CO2 + H+ + Succinyl-CoA + Reducedferredoxin <=> CoA + 2-Oxoglutarate + Oxidizedferredoxin  (cytosol)

25. rxn11732, EC 1.1.1.95
   NADH + 2-Oxoglutarate + H+ => NAD + 2-Hydroxyglutarate  (cytosol)

26. Reduced ferredoxin:H+ oxidoreductase (rxn05759), EC 1.12.7.2
   2 Oxidizedferredoxin + H2 => 2 H+ + 2 Reducedferredoxin  (cytosol)

27. Hydrogen-sulfide:ferredoxin oxidoreductase (rxn05902), EC 1.8.7.1
   7 H+ + Sulfite + 3 Reducedferredoxin => 3 H2O + H2S + 3 Oxidizedferredoxin  (cytosol)

28. Ferredoxin:NADP+ oxidoreductase (rxn05937), EC 1.18.1.2
   NADP + H+ + Reducedferredoxin <=> NADPH + Oxidizedferredoxin  (cytosol)

29. rxn05938, EC 1.2.7.1
   CoA + Pyruvate + Oxidizedferredoxin => CO2 + Acetyl-CoA + H+ + Reducedferredoxin  (cytosol)

30. 2-oxobutanoate:ferredoxin 2-oxidoreductase (CoA-propionylating) (rxn05940), EC 1.2.7.1, 1.2.7.2
   CoA + 2-Oxobutyrate + Oxidizedferredoxin <=> CO2 + H+ + Propionyl-CoA + Reducedferredoxin  (cytosol)

31. 3-(indol-3-yl)pyruvate:ferredoxin oxidoreductase (rxn07193), EC 1.2.7.8
   CO2 + H+ + S-2-(Indol-3-yl)acetyl-CoA + Reducedferredoxin => CoA + Indolepyruvate + Oxidizedferredoxin  (cytosol)

32. Hydrogen-sulfide:ferredoxin oxidoreductase (rxn11987), EC 1.8.7.1
   3 H2O + Selenide + 6 Oxidizedferredoxin <=> 6 H+ + Selenite + 6 Reducedferredoxin  (cytosol)

33. AMP,sulfite:(acceptor) oxidoreductase (rxn03371), EC 1.8.99.2
   AMP + Cytochrome c3+ + Selenite => 2 H+ + Cytochrome c2+ + Adenylylselenate  (cytosol)

34. AMP,sulfite:(acceptor) oxidoreductase (rxn13994), EC 1.8.99.2
   2 Cytochrome c2+ + Adenylylselenate => AMP + 2 Cytochrome c3+ + Selenite  (cytosol)

35. ATP:adenylylsulfate 3'-phosphotransferase (rxn03372), EC 2.7.1.25
   ATP + Adenylylselenate <=> ADP + H+ + 3'-Phosphoadenylylselenate  (cytosol)

36. D-Glucose-6-phosphate ketol-isomerase (rxn00558), EC 5.3.1.9
   D-glucose-6-phosphate <=> D-fructose-6-phosphate  (cytosol)

37. Pyrophosphate:D-fructose-6-phosphate 1-phosphotransferase (rxn00551), EC 2.7.1.90
   PPi + D-fructose-6-phosphate => Phosphate + H+ + D-fructose-1,6-bisphosphate  (cytosol)

38. CTP:D-fructose-6-phosphate 1-phosphotransferase (rxn00554), EC 2.7.1.11
   CTP + D-fructose-6-phosphate => CDP + D-fructose-1,6-bisphosphate  (cytosol)

39. CTP:pyruvate O2-phosphotransferase (rxn00411), EC 2.7.1.40
   Phosphoenolpyruvate + CDP => Pyruvate + CTP  (cytosol)

40. Cystathionine L-homocysteine-lyase (deaminating) (rxn00950), EC 4.4.1.8
   H2O + Cystathionine <=> NH3 + Pyruvate + Homocysteine  (cytosol)

41. 2-Acetolactate pyruvate-lyase (carboxylating) (rxn02185), EC 2.2.1.6
   TPP + ALCTT <=> Pyruvate + 2-Hydroxyethyl-ThPP  (cytosol)

42. Phosphoenolpyruvate:protein-L-histidine N-pros-phosphotransferase (rxn06200), EC 2.7.3.9
   Pyruvate + H+ + Protein N-pros-phosphohistidine => Phosphoenolpyruvate + Protein histidine  (cytosol)

43. UTP:pyruvate O2-phosphotransferase (rxn00460), EC 2.7.1.40
   UDP + Phosphoenolpyruvate => Pyruvate + UTP  (cytosol)

44. PDH2 (rxn10951), EC 1.2.7.1
   CoA + Pyruvate + FMN + H+ => CO2 + Acetyl-CoA + FMNH2  (cytosol)

45. TMDSf (rxn11007), EC 2.1.1.45
   5-10-Methylenetetrahydrofolate + dUMP + FMNH2 <=> FMN + Tetrahydrofolate + dTMP  (cytosol)

46. 5,6,7,8-Tetrahydrofolate:NAD+ oxidoreductase (rxn00685), EC 1.5.1.3
   NAD + Tetrahydrofolate => NADH + 3 H+ + Folate  (cytosol)

47. 5,6,7,8-Tetrahydrofolate:NADP+ oxidoreductase (rxn00687), EC 1.5.1.3
   NADP + Tetrahydrofolate => NADPH + 3 H+ + Folate  (cytosol)

48. Hypothetical enzyme (rxn13147)
   H2O + Pyruvate + Glyceraldehyde3-phosphate => Phosphate + CO2 + 1-Deoxy-D-xylulose  (cytosol)

49. thiazole synthesis from xylulose (rxn10816)
   L-Tyrosine + L-Cysteine + 1-Deoxy-D-xylulose => H2O + CO2 + NH3 + Pyruvate + 2 H+ + 4-Methyl-5--2-hydroxyethyl-thiazole + 4-Hydroxy-benzylalcohol  (cytosol)

50. rxn90004, EC 2.7.1.40
   Pyruvate + dCTP <=> Phosphoenolpyruvate + dCDP  (cytosol)

51. ITP:pyruvate O2-phosphotransferase (rxn00517), EC 2.7.1.40
   Phosphoenolpyruvate + IDP => Pyruvate + ITP  (cytosol)

52. rxn90005, EC 2.7.1.40
   Pyruvate + TTP <=> Phosphoenolpyruvate + dTDP  (cytosol)

53. N-Acylneuraminate 9-phosphate pyruvate-lyase (rxn06239), EC 2.5.1.57
   H2O + Phosphoenolpyruvate + N-Acyl-D-mannosamine 6-phosphate => Phosphate + H+ + N-Acylneuraminate 9-phosphate  (cytosol)

54. ITP:D-fructose-6-phosphate 1-phosphotransferase (rxn00557), EC 2.7.1.11
   ITP + D-fructose-6-phosphate => IDP + D-fructose-1,6-bisphosphate  (cytosol)

55. adentylate kinase (ITP) (rxn08067), EC 2.7.4.3
   AMP + ITP <=> ADP + IDP  (cytosol)

56. ITP:Sedoheptulose 7-phosphate 1-phosphotransferase (rxn01348), EC 2.7.1.11
   ITP + Sedoheptulose7-phosphate => IDP + Sedoheptulose 1,7-bisphosphate  (cytosol)

57. 4-hydroxy-benzyl-alcohol dehydrogenase (rxn12239)
   NAD + 4-Hydroxy-benzylalcohol <=> NADH + H+ + p-Hydroxybenzaldehyde  (cytosol)

58. UTP:D-fructose-6-phosphate 1-phosphotransferase (rxn00556), EC 2.7.1.11
   UTP + D-fructose-6-phosphate => UDP + D-fructose-1,6-bisphosphate  (cytosol)

59. UTP:Sedoheptulose 7-phosphate 1-phosphotransferase (rxn01347), EC 2.7.1.11
   UTP + Sedoheptulose7-phosphate => UDP + Sedoheptulose 1,7-bisphosphate  (cytosol)

60. UDP-N-acetylglucosamine diphosphorylase (rxn09486), EC 2.7.7.23
   UTP + N-Acetyl-D-glucosamine1-phosphate <=> PPi + UDP-N-acetyl-D-galactosamine  (cytosol)

61. UDP-N-acetyl-D-galactosamine pyrophosphohydrolase (periplasm) (rxn09340), EC 3.6.1.45
   H2O + UDP-N-acetyl-D-galactosamine => UMP + N-Acetyl-D-galactosamine 1-phosphate  (cytosol)

62. UDPMurAc(oyl-L-Ala-D-gamma-Glu-L-Lys-D-Ala-D-Ala):undecaprenyl- (rxn03902), EC 2.7.8.13
   Undecaprenylphosphate + UDP-N-acetylmuramoyl-L-alanyl-D-glutamyl-L-lysyl-D-alanyl-D-alanine <=> UMP + N-acetylmuramoyl-L-alanyl-D-glutamyl-L-lysyl-D-alanyl-D-alanine-diphosphoundecaprenol  (cytosol)

63. UDP-N-acetylglucosamine-N-acetylmuramyl-(pentapeptide)pyrophosphoryl-undecaprenol N-acetylglucosamine transferase (rxn03405), EC 2.4.1.227
   UDP-N-acetylglucosamine + N-acetylmuramoyl-L-alanyl-D-glutamyl-L-lysyl-D-alanyl-D-alanine-diphosphoundecaprenol <=> UDP + Undecaprenyl-diphospho-N-acetylmuramoyl-(N-acetylglucosamine)-L-alanyl-D-glutamyl-L-lysyl-D-alanyl-D-alanine  (cytosol)

64. Undecaprenyl-diphospho-N-acetylmuramoyl-(N-acetylglucosamine)- (rxn03406), EC 6.3.1.2
   ATP + NH3 + Undecaprenyl-diphospho-N-acetylmuramoyl-(N-acetylglucosamine)-L-alanyl-D-glutamyl-L-lysyl-D-alanyl-D-alanine => ADP + Phosphate + H+ + Undecaprenyl-diphospho-N-acetylmuramoyl-(N-acetylglucosamine)-L-alanyl-D-glutaminyl-L-lysyl-D-alanyl-D-alanine  (cytosol)

65. N-acetyl-D-galactosamine 1-phosphatase (periplasm) (rxn08035), EC 3.1.3.10
   H2O + N-Acetyl-D-galactosamine 1-phosphate => Phosphate + H+ + N-Acetyl-D-chondrosamine  (cytosol)

66. (S)-2-Aceto-2-hydroxybutanoate pyruvate-lyase (carboxylating) (rxn03194), EC 2.2.1.6
   2-Oxobutyrate + 2-Hydroxyethyl-ThPP => TPP + 2-Aceto-2-hydroxybutanoate  (cytosol)

67. D-xylulose-5-phosphate:thiamin diphosphate (rxn04676), EC 2.2.1.1, 2.2.1.3
   TPP + D-Xylulose5-phosphate <=> Glyceraldehyde3-phosphate + 2-(1,2-Dihydroxyethyl)-TPP  (cytosol)

68. D-Sedoheptulose-7-phosphate:thiamin diphosphate (rxn04678), EC 2.2.1.1
   TPP + Sedoheptulose7-phosphate <=> ribose-5-phosphate + 2-(1,2-Dihydroxyethyl)-TPP  (cytosol)

69. CTP:Sedoheptulose 7-phosphate 1-phosphotransferase (rxn01346), EC 2.7.1.11
   CTP + Sedoheptulose7-phosphate => CDP + Sedoheptulose 1,7-bisphosphate  (cytosol)

70. CTP:N-acylneuraminate cytidylyltransferase (rxn01892), EC 2.7.7.43
   CTP + N-Acylneuraminate => PPi + CMP-N-acylneuraminate  (cytosol)

71. CDP-diacylglycerol synthetase (n-C12:0) (rxn08306), EC 2.7.7.41
   CTP + 1,2-didodecanoyl-sn-glycerol 3-phosphate <=> PPi + CDP-1,2-didodecanoylglycerol  (cytosol)

72. Phosphatidylglycerol synthase (n-C12:0) (rxn09108), EC 2.7.8.5
   Glycerol-3-phosphate + CDP-1,2-didodecanoylglycerol <=> CMP + Phosphatidylglycerophosphate didodecanoyl  (cytosol)

73. phosphatidylglycerol phosphate phosphatase (n-C14:0) (rxn09101), EC 3.1.3.27
   H2O + Phosphatidylglycerophosphate didodecanoyl => Phosphate + H+ + Phosphatidylglycerol didodecanoyl  (cytosol)

74. Phosphatidylserine syntase (n-C12:0) (rxn09205), EC 2.7.8.8
   L-Serine + CDP-1,2-didodecanoylglycerol => CMP + H+ + phosphatidylserine didodecanoyl  (cytosol)

75. Phosphatidylserine decarboxylase (n-C12:0) (rxn09197), EC 4.1.1.65
   2 H+ + phosphatidylserine didodecanoyl <=> CO2 + phosphatidylethanolamine didodecanoyl  (cytosol)

76. CDP-diacylglycerol synthetase (n-C14:0) (rxn08307), EC 2.7.7.41
   CTP + 1,2-ditetradecanoyl-sn-glycerol 3-phosphate <=> PPi + CDP-1,2-ditetradecanoylglycerol  (cytosol)

77. Phosphatidylglycerol synthase (n-C14:0) (rxn09109), EC 2.7.8.5
   Glycerol-3-phosphate + CDP-1,2-ditetradecanoylglycerol <=> CMP + Phosphatidylglycerophosphate ditetradecanoyl  (cytosol)

78. phosphatidylglycerol phosphate phosphatase (n-C14:0) (rxn09102), EC 3.1.3.27
   H2O + Phosphatidylglycerophosphate ditetradecanoyl => Phosphate + H+ + Phosphatidylglycerol ditetradecanoyl  (cytosol)

79. Phosphatidylserine syntase (n-C14:0) (rxn09206), EC 2.7.8.8
   L-Serine + CDP-1,2-ditetradecanoylglycerol => CMP + H+ + phosphatidylserine ditetradecanoyl  (cytosol)

80. Phosphatidylserine decarboxylase (n-C14:0) (rxn09198), EC 4.1.1.65
   2 H+ + phosphatidylserine ditetradecanoyl <=> CO2 + phosphatidylethanolamine ditetradecanoyl  (cytosol)

81. CDP-diacylglycerol synthetase (n-C14:1) (rxn08308), EC 2.7.7.41
   CTP + 1,2-ditetradec-7-enoyl-sn-glycerol 3-phosphate <=> PPi + CDP-1,2-ditetradec-7-enoylglycerol  (cytosol)

82. Phosphatidylglycerol synthase (n-C14:1) (rxn09110), EC 2.7.8.5
   Glycerol-3-phosphate + CDP-1,2-ditetradec-7-enoylglycerol <=> CMP + Phosphatidylglycerophosphate ditetradec-7-enoyl  (cytosol)

83. phosphatidylglycerol phosphate phosphatase (n-C14:1) (rxn09103), EC 3.1.3.27
   H2O + Phosphatidylglycerophosphate ditetradec-7-enoyl => Phosphate + H+ + Phosphatidylglycerol ditetradec-7-enoyl  (cytosol)

84. Phosphatidylserine syntase (n-C14:1) (rxn09207), EC 2.7.8.8
   L-Serine + CDP-1,2-ditetradec-7-enoylglycerol => CMP + H+ + phosphatidylserine ditetradec-7-enoyl  (cytosol)

85. Phosphatidylserine decarboxylase (n-C14:1) (rxn09199), EC 4.1.1.65
   2 H+ + phosphatidylserine ditetradec-7-enoyl <=> CO2 + phosphatidylethanolamine ditetradec-7-enoyl  (cytosol)

86. CDP-diacylglycerol synthetase (n-C16:0) (rxn08309), EC 2.7.7.41
   CTP + 1,2-dihexadecanoyl-sn-glycerol 3-phosphate <=> PPi + CDP-1,2-dihexadecanoylglycerol  (cytosol)

87. Phosphatidylglycerol synthase (n-C16:0) (rxn09111), EC 2.7.8.5
   Glycerol-3-phosphate + CDP-1,2-dihexadecanoylglycerol => CMP + Phosphatidylglycerophosphate dihexadecanoyl  (cytosol)

88. phosphatidylglycerol phosphate phosphatase (n-C16:0) (rxn09104), EC 3.1.3.27
   H2O + Phosphatidylglycerophosphate dihexadecanoyl => Phosphate + H+ + Phosphatidylglycerol dihexadecanoyl  (cytosol)

89. Phosphatidylserine syntase (n-C16:0) (rxn09208), EC 2.7.8.8
   L-Serine + CDP-1,2-dihexadecanoylglycerol => CMP + H+ + phosphatidylserine dihexadecanoyl  (cytosol)

90. Phosphatidylserine decarboxylase (n-C16:0) (rxn09200), EC 4.1.1.65
   2 H+ + phosphatidylserine dihexadecanoyl <=> CO2 + phosphatidylethanolamine dihexadecanoyl  (cytosol)

91. CDP-diacylglycerol synthetase (n-C16:1) (rxn08310), EC 2.7.7.41
   CTP + 1,2-dihexadec-9-enoyl-sn-glycerol 3-phosphate <=> PPi + CDP-1,2-dihexadec-9-enoylglycerol  (cytosol)

92. Phosphatidylglycerol synthase (n-C16:1) (rxn09112), EC 2.7.8.5
   Glycerol-3-phosphate + CDP-1,2-dihexadec-9-enoylglycerol <=> CMP + Phosphatidylglycerophosphate dihexadec-9-enoyl  (cytosol)

93. phosphatidylglycerol phosphate phosphatase (n-C16:1) (rxn09105), EC 3.1.3.27
   H2O + Phosphatidylglycerophosphate dihexadec-9-enoyl => Phosphate + H+ + Phosphatidylglycerol dihexadec-9-enoyl  (cytosol)

94. cyclopropane fatty acid synthase (Phosphatidylglycerol, n-C16:0) (rxn08207), EC 2.1.1.79
   2 S-Adenosyl-L-methionine + Phosphatidylglycerol dihexadec-9-enoyl => 2 S-Adenosyl-homocysteine + 2 H+ + cyclopropane phosphatidylglycerol dihexadec-9,10-cyclo-anoyl  (cytosol)

95. Phosphatidylserine syntase (n-C16:1) (rxn09209), EC 2.7.8.8
   L-Serine + CDP-1,2-dihexadec-9-enoylglycerol => CMP + H+ + phosphatidylserine dihexadec-9-enoyl  (cytosol)

96. Phosphatidylserine decarboxylase (n-C16:1) (rxn09201), EC 4.1.1.65
   2 H+ + phosphatidylserine dihexadec-9-enoyl <=> CO2 + phosphatidylethanolamine dihexadec-9enoyl  (cytosol)

97. cyclopropane fatty acid synthase (Phosphatidylethanolamine, n-C16:0) (rxn08206), EC 2.1.1.79
   2 S-Adenosyl-L-methionine + phosphatidylethanolamine dihexadec-9enoyl => 2 S-Adenosyl-homocysteine + 3 H+ + cyclopropane phosphatidylethanolamine dihexadec-9,10-cyclo-anoyl  (cytosol)

98. CDP-diacylglycerol synthetase (n-C18:0) (rxn08311), EC 2.7.7.41
   CTP + 1,2-dioctadecanoyl-sn-glycerol 3-phosphate <=> PPi + CDP-1,2-dioctadecanoylglycerol  (cytosol)

99. Phosphatidylglycerol synthase (n-C18:0) (rxn09113), EC 2.7.8.5
   Glycerol-3-phosphate + CDP-1,2-dioctadecanoylglycerol <=> CMP + Phosphatidylglycerophosphate dioctadecanoyl  (cytosol)

100. phosphatidylglycerol phosphate phosphatase (n-C18:0) (rxn09106), EC 3.1.3.27
   H2O + Phosphatidylglycerophosphate dioctadecanoyl => Phosphate + H+ + Phosphatidylglycerol dioctadecanoyl  (cytosol)

101. Phosphatidylserine syntase (n-C18:0) (rxn09210), EC 2.7.8.8
   L-Serine + CDP-1,2-dioctadecanoylglycerol => CMP + H+ + phosphatidylserine dioctadecanoyl  (cytosol)

102. Phosphatidylserine decarboxylase (n-C18:0) (rxn09202), EC 4.1.1.65
   2 H+ + phosphatidylserine dioctadecanoyl <=> CO2 + phosphatidylethanolamine dioctadecanoyl  (cytosol)

103. CDP-diacylglycerol synthetase (n-C18:1) (rxn08312), EC 2.7.7.41
   CTP + 1,2-dioctadec-11-enoyl-sn-glycerol 3-phosphate <=> PPi + CDP-1,2-dioctadec-11-enoylglycerol  (cytosol)

104. Phosphatidylglycerol synthase (n-C18:1) (rxn09114), EC 2.7.8.5
   Glycerol-3-phosphate + CDP-1,2-dioctadec-11-enoylglycerol <=> CMP + Phosphatidylglycerophosphate dioctadec-11-enoyl  (cytosol)

105. phosphatidylglycerol phosphate phosphatase (n-C18:1) (rxn09107), EC 3.1.3.27
   H2O + Phosphatidylglycerophosphate dioctadec-11-enoyl => Phosphate + H+ + Phosphatidylglycerol dioctadec-11-enoyl  (cytosol)

106. cyclopropane fatty acid synthase (Phosphatidylglycerol, n-C18:0) (rxn08209), EC 2.1.1.79
   2 S-Adenosyl-L-methionine + Phosphatidylglycerol dioctadec-11-enoyl => 2 S-Adenosyl-homocysteine + 2 H+ + cyclopropane phosphatidylglycerol dioctadec-11,12-cyclo-anoyl  (cytosol)

107. Phosphatidylserine syntase (n-C18:1) (rxn09211), EC 2.7.8.8
   L-Serine + CDP-1,2-dioctadec-11-enoylglycerol => CMP + H+ + phosphatidylserine dioctadec-11-enoyl  (cytosol)

108. Phosphatidylserine decarboxylase (n-C18:1) (rxn09203), EC 4.1.1.65
   2 H+ + phosphatidylserine dioctadec-11-enoyl <=> CO2 + phosphatidylethanolamine dioctadec-11-enoyl  (cytosol)

109. cyclopropane fatty acid synthase (Phosphatidylethanolamine, n-C18:0) (rxn08208), EC 2.1.1.79
   2 S-Adenosyl-L-methionine + phosphatidylethanolamine dioctadec-11-enoyl => 2 S-Adenosyl-homocysteine + 3 H+ + cyclopropane phosphatidylethanolamine dioctadec-11,12-cyclo-anoyl  (cytosol)

110. ribonucleoside-triphosphate reductase (CTP) (flavodoxin) (rxn09237)
   CTP + flavodoxin (reduced) <=> H2O + dCTP + flavodoxin (oxidized)  (cytosol)

111. flavodoxin reductase (NADPH) (rxn08519), EC 1.18.1.2
   NADPH + H+ + flavodoxin (oxidized) <=> NADP + flavodoxin (reduced)  (cytosol)

112. ribonucleoside-triphosphate reductase (ATP) (flavodoxin) (rxn09235)
   ATP + flavodoxin (reduced) <=> H2O + dATP + flavodoxin (oxidized)  (cytosol)

113. rxn90003, EC 2.7.2.3
   H+ + dATP + 3-Phosphoglycerate <=> dADP + 1,3-Bisphospho-D-glycerate  (cytosol)

114. rxn90002, EC 2.7.2.3
   H+ + 3-Phosphoglycerate + dGTP <=> 1,3-Bisphospho-D-glycerate + dGDP  (cytosol)

115. mevalonate kinase (ctp) (rxn09616), EC 2.7.1.36
   CTP + Mevalonic acid => CDP + 5-phosphomevalonate  (cytosol)

116. phosphopantothenate-cysteine ligase (rxn10003), EC 6.3.2.5
   CTP + L-Cysteine + 4-phosphopantothenate => Phosphate + H+ + CDP + (R)-4'-Phosphopantothenoyl-L-cysteine  (cytosol)

117. isoheptadecanoyl-phosphatidate cytidylyltransferase (rxn10220), EC 2.7.7.41
   CTP + 1,2-diisoheptadecanoyl-sn-glycerol 3-phosphate <=> PPi + CDP-1,2-diisoheptadecanoylglycerol  (cytosol)

118. isoheptadecanoyl-CDPdiacylglycerol-serine O-phosphatidyltransferase (rxn10226), EC 2.7.8.8
   L-Serine + CDP-1,2-diisoheptadecanoylglycerol => CMP + H+ + Diisoheptadecanoylphosphatidylserine  (cytosol)

119. isoheptadecanoyl-CDPdiacylglycerol:sn-glycerol-3-phosphate 3-phosphatidyltransferase (rxn10259), EC 2.7.8.5
   Glycerol-3-phosphate + CDP-1,2-diisoheptadecanoylglycerol => CMP + Diisoheptadecanoylphosphatidylglycerophosphate  (cytosol)

120. isoheptadecanoyl-Phosphatidylglycerophosphate phosphohydrolase (rxn10265), EC 3.1.3.27
   H2O + Diisoheptadecanoylphosphatidylglycerophosphate => Phosphate + H+ + Diisoheptadecanoylphosphatidylglycerol  (cytosol)

121. anteisoheptadecanoyl-phosphatidate cytidylyltransferase (rxn10221), EC 2.7.7.41
   CTP + 1,2-dianteisoheptadecanoyl-sn-glycerol 3-phosphate <=> PPi + CDP-1,2-dianteisoheptadecanoylglycerol  (cytosol)

122. anteisoheptadecanoyl-CDPdiacylglycerol-serine O-phosphatidyltransferase (rxn10227), EC 2.7.8.8
   L-Serine + CDP-1,2-dianteisoheptadecanoylglycerol => CMP + H+ + Dianteisoheptadecanoylphosphatidylserine  (cytosol)

123. anteisoheptadecanoyl-CDPdiacylglycerol:sn-glycerol-3-phosphate 3-phosphatidyltransferase (rxn10260), EC 2.7.8.5
   Glycerol-3-phosphate + CDP-1,2-dianteisoheptadecanoylglycerol => CMP + Dianteisoheptadecanoylphosphatidylglycerophosphate  (cytosol)

124. anteisoheptadecanoyl-Phosphatidylglycerophosphate phosphohydrolase (rxn10266), EC 3.1.3.27
   H2O + Dianteisoheptadecanoylphosphatidylglycerophosphate => Phosphate + H+ + Dianteisoheptadecanoylphosphatidylglycerol  (cytosol)

125. isotetradecanoyl-phosphatidate cytidylyltransferase (rxn10222), EC 2.7.7.41
   CTP + 1,2-diisotetradecanoyl-sn-glycerol 3-phosphate <=> PPi + CDP-1,2-diisotetradecanoylglycerol  (cytosol)

126. isotetradecanoyl-CDPdiacylglycerol-serine O-phosphatidyltransferase (rxn10228), EC 2.7.8.8
   L-Serine + CDP-1,2-diisotetradecanoylglycerol => CMP + H+ + Diisotetradecanoylphosphatidylserine  (cytosol)

127. isotetradecanoyl-CDPdiacylglycerol:sn-glycerol-3-phosphate 3-phosphatidyltransferase (rxn10261), EC 2.7.8.5
   Glycerol-3-phosphate + CDP-1,2-diisotetradecanoylglycerol => CMP + Diisotetradecanoylphosphatidylglycerophosphate  (cytosol)

128. isotetradecanoyl-Phosphatidylglycerophosphate phosphohydrolase (rxn10267), EC 3.1.3.27
   H2O + Diisotetradecanoylphosphatidylglycerophosphate => Phosphate + H+ + Diisotetradecanoylphosphatidylglycerol  (cytosol)

129. isopentadecanoyl-phosphatidate cytidylyltransferase (rxn10223), EC 2.7.7.41
   CTP + 1,2-diisopentadecanoyl-sn-glycerol 3-phosphate <=> PPi + CDP-1,2-diisopentadecanoylglycerol  (cytosol)

130. isopentadecanoyl-CDPdiacylglycerol-serine O-phosphatidyltransferase (rxn10229), EC 2.7.8.8
   L-Serine + CDP-1,2-diisopentadecanoylglycerol => CMP + H+ + Diisopentadecanoylphosphatidylserine  (cytosol)

131. isopentadecanoyl-CDPdiacylglycerol:sn-glycerol-3-phosphate 3-phosphatidyltransferase (rxn10262), EC 2.7.8.5
   Glycerol-3-phosphate + CDP-1,2-diisopentadecanoylglycerol => CMP + Diisopentadecanoylphosphatidylglycerophosphate  (cytosol)

132. isopentadecanoyl-Phosphatidylglycerophosphate phosphohydrolase (rxn10268), EC 3.1.3.27
   H2O + Diisopentadecanoylphosphatidylglycerophosphate => Phosphate + H+ + Diisopentadecanoylphosphatidylglycerol  (cytosol)

133. anteisopentadecanoyl-phosphatidate cytidylyltransferase (rxn10224), EC 2.7.7.41
   CTP + 1,2-dianteisopentadecanoyl-sn-glycerol 3-phosphate <=> PPi + CDP-1,2-dianteisopentadecanoylglycerol  (cytosol)

134. anteisopentadecanoyl-CDPdiacylglycerol-serine O-phosphatidyltransferase (rxn10230), EC 2.7.8.8
   L-Serine + CDP-1,2-dianteisopentadecanoylglycerol => CMP + H+ + Dianteisopentadecanoylphosphatidylserine  (cytosol)

135. anteisopentadecanoyl-CDPdiacylglycerol:sn-glycerol-3-phosphate 3-phosphatidyltransferase (rxn10263), EC 2.7.8.5
   Glycerol-3-phosphate + CDP-1,2-dianteisopentadecanoylglycerol => CMP + Dianteisopentadecanoylphosphatidylglycerophosphate  (cytosol)

136. anteisopentadecanoyl-Phosphatidylglycerophosphate phosphohydrolase (rxn10269), EC 3.1.3.27
   H2O + Dianteisopentadecanoylphosphatidylglycerophosphate => Phosphate + H+ + Dianteisopentadecanoylphosphatidylglycerol  (cytosol)

137. isohexadecanoyl-phosphatidate cytidylyltransferase (rxn10225), EC 2.7.7.41
   CTP + 1,2-diisohexadecanoyl-sn-glycerol 3-phosphate <=> PPi + CDP-1,2-diisohexadecanoylglycerol  (cytosol)

138. isohexadecanoyl-CDPdiacylglycerol-serine O-phosphatidyltransferase (rxn10231), EC 2.7.8.8
   L-Serine + CDP-1,2-diisohexadecanoylglycerol => CMP + H+ + Diisohexadecanoylphosphatidylserine  (cytosol)

139. isohexadecanoyl-CDPdiacylglycerol:sn-glycerol-3-phosphate 3-phosphatidyltransferase (rxn10264), EC 2.7.8.5
   Glycerol-3-phosphate + CDP-1,2-diisohexadecanoylglycerol => CMP + Diisohexadecanoylphosphatidylglycerophosphate  (cytosol)

140. isohexadecanoyl-Phosphatidylglycerophosphate phosphohydrolase (rxn10270), EC 3.1.3.27
   H2O + Diisohexadecanoylphosphatidylglycerophosphate => Phosphate + H+ + Diisohexadecanoylphosphatidylglycerol  (cytosol)

141. Glycerophosphodiester glycerophosphohydrolase (rxn00622), EC 3.1.4.46
   H2O + Glycerophosphodiester => Alcohol + Glycerol-3-phosphate  (cytosol)

142. G3POA_BS (rxn05269), EC 2.3.1.15
   Glycerol-3-phosphate + 0.1 Palmitoyl-CoA + 0.03 strcoa + 0.03 Myristoyl-CoA + 0.07 fa11coa + 0.17 fa12coa + 0.01 fa1coa + 0.2 fa3coa + 0.34 fa4coa + 0.05 fa6coa <=> CoA + 0.01 1ag3p_BS  (cytosol)